XMP biosynthesis via de novo pathway in Legionella nautarum

Class: Purine metabolism. Proteins placed by automatic annotation (unreviewed entries).

Sub-pathway: XMP from IMP
Step 1 of 1: IMP dehydrogenase (EC 1.1.1.205). Genes: guaB (Lnau_1099, A0A0W0WUX3)
  IMP + NAD(+) + H2O = XMP + NADH + H(+) [RHEA:11708]
